# beta-Alanine metabolism - Aedes aegypti (yellow fever mosquito)
KEGG pathway aag00410
Organism: Aedes aegypti (yellow fever mosquito) (Eukaryotes > Animals > Insects > Diptera)
Genes are placed on KEGG's reference pathway by orthology. The organism may not use every step.
Class: Metabolism > Metabolism of other amino acids

[Malonate semialdehyde pathway, propanoyl-CoA => acetyl-CoA (module M00013, complete in this genome)]
1) Propanoyl-CoA <=> Propenoyl-CoA. Electron-transferring flavoprotein + Propanoyl-CoA <=> Reduced electron-transferring flavoprotein + Propenoyl-CoA (R04432, EC 1.3.8.1). Catalysed by butyryl-CoA dehydrogenase: 110680419, 5564156, 5564158, 5566975. Alternatively: Propanoyl-CoA + Oxygen <=> Propenoyl-CoA + Hydrogen peroxide (R12356, EC 1.3.3.6). Catalysed by acyl-CoA oxidase: 5566281, 5570810, Acox3 (5571144), 5575181.
2) Propenoyl-CoA <=> 3-Hydroxypropionyl-CoA. 3-Hydroxypropionyl-CoA <=> Propenoyl-CoA + H2O (R03045, EC 4.2.1.17). Catalysed by enoyl-CoA hydratase: Echs1 (5563904); enoyl-CoA hydratase / long-chain 3-hydroxyacyl-CoA dehydrogenase: Mtpalpha (5572923).
3) 3-Hydroxypropionyl-CoA <=> 3-Hydroxypropanoate. 3-Hydroxypropanoate + CoA <=> 3-Hydroxypropionyl-CoA + H2O (R03158, EC 3.1.2.4). Catalysed by 3-hydroxyisobutyryl-CoA hydrolase: 110680500, 5572727.
4) 3-Hydroxypropanoate <=> 3-Oxopropanoate. 3-Hydroxypropanoate + NAD+ <=> 3-Oxopropanoate + NADH + H+ (R01608, EC 1.1.1.59). Catalysed by 3-hydroxyisobutyrate/3-hydroxypropionate dehydrogenase: 5578900.
5) 3-Oxopropanoate => Acetyl-CoA. 3-Oxopropanoate + CoA + NAD+ <=> Acetyl-CoA + CO2 + NADH + H+ (R00705, EC 1.2.1.18, 1.2.1.27). Catalysed by malonate-semialdehyde dehydrogenase (acetylating) / methylmalonate-semialdehyde dehydrogenase: 5568558. Alternatively: 3-Oxopropanoate + CoA + NADP+ <=> Acetyl-CoA + CO2 + NADPH + H+ (R00706, EC 1.2.1.18). Catalysed by malonate-semialdehyde dehydrogenase (acetylating) / methylmalonate-semialdehyde dehydrogenase: 5568558.

[Pyrimidine degradation, uracil => beta-alanine, thymine => 3-aminoisobutanoate (module M00046, complete in this genome)]
1) Uracil <=> 5,6-Dihydrouracil. 5,6-Dihydrouracil + NADP+ <=> Uracil + NADPH + H+ (R00978, EC 1.3.1.2). Catalysed by dihydropyrimidine dehydrogenase (NADP+): su(r) (5573038).
2) 5,6-Dihydrouracil <=> 3-Ureidopropionate. 5,6-Dihydrouracil + H2O <=> 3-Ureidopropionate (R02269, EC 3.5.2.2). Catalysed by dihydropyrimidinase: CRMP (5569430).
3) 3-Ureidopropionate <=> beta-Alanine. 3-Ureidopropionate + H2O <=> beta-Alanine + CO2 + Ammonia (R00905, EC 3.5.1.6). Catalysed by beta-ureidopropionase: 5573103.
4) New starting compound: Thymine => (R)-5,6-Dihydrothymine. (R)-5,6-Dihydrothymine + NADP+ <=> Thymine + NADPH + H+ (R01415, EC 1.3.1.2). Catalysed by dihydropyrimidine dehydrogenase (NADP+): su(r).
5) (R)-5,6-Dihydrothymine => (R)-3-Ureidoisobutyrate. (R)-5,6-Dihydrothymine + H2O <=> (R)-3-Ureidoisobutyrate (R03055, EC 3.5.2.2). Catalysed by dihydropyrimidinase: CRMP.
6) (R)-3-Ureidoisobutyrate => (R)-3-Amino-2-methylpropanoate. (R)-3-Ureidoisobutyrate + H2O <=> (R)-3-Amino-2-methylpropanoate + CO2 + Ammonia (R04666, EC 3.5.1.6). Catalysed by beta-ureidopropionase: 5573103.

[Further reactions]
beta-Alanine <=> 3-Oxopropanoate. beta-Alanine + 2-Oxoglutarate <=> 3-Oxopropanoate + L-Glutamate (R00908, EC 2.6.1.19). Catalysed by 4-aminobutyrate aminotransferase / (S)-3-amino-2-methylpropionate transaminase: Gabat (5576553).
Carnosine => beta-Alanine + L-Histidine. Carnosine + H2O <=> beta-Alanine + L-Histidine (R01166, EC 3.4.13.18). Catalysed by cytosolic nonspecific dipeptidase: Cndp2 (5571265).
L-Aspartate => beta-Alanine. L-Aspartate <=> beta-Alanine + CO2 (R00489, EC 4.1.1.11, 4.1.1.15). Catalysed by glutamate decarboxylase: Gad1 (5575655); sulfinoalanine decarboxylase / aspartate 1-decarboxylase: black (5569335), 5574133.
Spermine => Spermidine + 3-Aminopropanal. Spermine + Oxygen + H2O <=> Spermidine + 3-Aminopropanal + Hydrogen peroxide (R09076, EC 1.5.3.16). Catalysed by spermine oxidase: 5569283, 5571410, 5571411, 5571412, 5571934.
3-Aminopropanal => beta-Alanine. 3-Aminopropanal + NAD+ + H2O <=> beta-Alanine + NADH + H+ (R00904, EC 1.2.1.3, 1.2.1.5). Catalysed by aldehyde dehydrogenase (NAD+): 5563729, Aldh (5571397), 5572673, 5575933; aldehyde dehydrogenase (NAD(P)+): Aldh-III (5575931); aldehyde dehydrogenase family 7 member A1: 110678056, 5575285.
4-Aminobutyraldehyde => 4-Aminobutanoate. 4-Aminobutyraldehyde + NAD+ + H2O <=> 4-Aminobutanoate + NADH + H+ (R02549, EC 1.2.1.3). Catalysed by aldehyde dehydrogenase (NAD+): 5563729, Aldh, 5572673, 5575933; aldehyde dehydrogenase family 7 member A1: 110678056, 5575285.

[Modules complete in this genome]
Pyrimidine degradation, uracil => beta-alanine, thymine => 3-aminoisobutanoate (M00046)
Malonate semialdehyde pathway, propanoyl-CoA => acetyl-CoA (M00013)
